Nucleotide excision repair - Aerococcus mictus
KEGG pathway amit03420
Organism: Aerococcus mictus (Prokaryotes > Bacteria > Bacilli > Aerococcus)
Derived from the reference map by orthology, which does not show that the pathway is active here.
Only part of this genome's gene assignments is listed here.
Class: Genetic Information Processing > Replication and repair

Nucleotide excision repair (NER) is a mechanism to recognize and repair bulky DNA damage caused by compounds, environmental carcinogens, and exposure to UV-light. In humans hereditary defects in the NER pathway are linked to at least three diseases: xeroderma pigmentosum (XP), Cockayne syndrome (CS), and trichothiodystrophy (TTD). The repair of damaged DNA involves at least 30 polypeptides within two different sub-pathways of NER known as transcription-coupled repair (TCR-NER) and global genome repair (GGR-NER). TCR refers to the expedited repair of lesions located in the actively transcribed strand of genes by RNA polymerase II (RNAP II). In GGR-NER the first step of damage recognition involves XPC-hHR23B complex together with XPE complex (in prokaryotes, uvrAB complex). The following steps of GGR-NER and TCR-NER are similar.

## Genes
- ligA (DBT49_0000480): NAD-dependent DNA ligase LigA [K01972; EC 6.5.1.2]
- polA (DBT49_0003090): DNA polymerase I [K02335; EC 2.7.7.7]
- DBT49_0000475: UvrD-helicase domain-containing protein [K03657; EC 5.6.2.4]
- uvrA (DBT49_0008610): excinuclease ABC subunit UvrA [K03701]
- uvrB (DBT49_0002660): excinuclease ABC subunit UvrB [K03702]
- uvrC (DBT49_0007900): excinuclease ABC subunit UvrC [K03703]
- mfd (DBT49_0007870): transcription-repair coupling factor [K03723; EC 5.6.2.4]
